Glycerophospholipid metabolism in Streptomyces cadmiisoli

Class: Membrane lipid metabolism. Proteins placed by automatic annotation (unreviewed entries).

Member: glycerol-3-phosphate dehydrogenase [NAD(P)(+)] (EC 1.1.1.94); glycerol-3-phosphate dehydrogenase (NAD(+)) (EC 1.1.1.8). Genes: gpsA (DN051_12445, A0A2Z4IWW6)
  sn-glycerol 3-phosphate + NAD(+) = dihydroxyacetone phosphate + NADH + H(+) [RHEA:11092]
  sn-glycerol 3-phosphate + NADP(+) = dihydroxyacetone phosphate + NADPH + H(+) [RHEA:11096]
